Nucleotide excision repair - Mycobacterium adipatum
KEGG pathway madi03420
Organism: Mycobacterium adipatum (Prokaryotes > Bacteria > Actinomycetota > Mycobacterium)
Projected from a reference pathway through KEGG orthologs, so not all of it need apply to this organism.
Only part of this genome's gene assignments is listed here.
Class: Genetic Information Processing > Replication and repair

[Genes]
A7U43_20545: DNA ligase (NAD(+)) LigA [K01972; EC 6.5.1.2]
A7U43_14160: DNA polymerase I [K02335; EC 2.7.7.7]
A7U43_22650: ATP-dependent DNA helicase [K03657; EC 5.6.2.4]
A7U43_22725: ATP-dependent DNA helicase [K03657; EC 5.6.2.4]
A7U43_24470: ATP-dependent DNA helicase PcrA [K03657; EC 5.6.2.4]
A7U43_14305: excinuclease ABC subunit A [K03701]
A7U43_14215: excinuclease ABC subunit B [K03702]
A7U43_24010: transcription-repair coupling factor [K03723; EC 5.6.2.4]
A7U43_08080: helicase [K10843; EC 5.6.2.4]
